LPS lipid A biosynthesis in Planctopirus hydrillae

Class: Bacterial outer membrane biogenesis. Proteins placed by automatic annotation (unreviewed entries).

Member: UDP-3-O-(3-hydroxymyristoyl)glucosamine N-acyltransferase (EC 2.3.1.191). Genes: lpxD (A6X21_16185, A0A1C3ESX7)
  a UDP-3-O-[(3R)-3-hydroxyacyl]-alpha-D-glucosamine + a (3R)-hydroxyacyl-[ACP] = a UDP-2-N,3-O-bis[(3R)-3-hydroxyacyl]-alpha-D-glucosamine + holo-[ACP] + H(+) [RHEA:53836]
